# RNA biosynthesis > RNA polymerase II-dependent transcription > transcription elongation > ELONGATOR transcription elongation complex > component ELP5

Organism: Chara braunii
Source: MapMan bin assignment (PLAZA 5.0)

Genes assigned to this bin (1):
- CBR_g37698

Identifier: 15.3.5.2.5
Parent bin: RNA biosynthesis > RNA polymerase II-dependent transcription > transcription elongation > ELONGATOR transcription elongation complex
